Glycogen biosynthesis in Mucilaginibacter pallidiroseus

Class: Glycan biosynthesis. Proteins placed by automatic annotation (unreviewed entries).

Member: starch synthase (EC 2.4.1.21). Genes: glgA (FPZ43_07485, A0A563UE94)
  [(1->4)-alpha-D-glucosyl](n) + ADP-alpha-D-glucose = [(1->4)-alpha-D-glucosyl](n+1) + ADP + H(+) [RHEA:18189]
Other members. Genes: glgB (FPZ43_16450, A0A563U3J3)
